OMERI01G01310 targets
Oryza meridionalis, PlantRegMap

Method: promoter scan with the factor's binding motif, no further support

Genes with the motif in their promoter (327):
NCRNA_1113 NCRNA_1120 NCRNA_146 NCRNA_163 NCRNA_1899 NCRNA_1911 NCRNA_1912 NCRNA_195 NCRNA_2073 NCRNA_2074 NCRNA_337 NCRNA_353 NCRNA_58 NCRNA_6730 NCRNA_6733 NCRNA_6831 NCRNA_6861 NCRNA_6896 NCRNA_6991 NCRNA_7184 NCRNA_74 NCRNA_78 NCRNA_843 NCRNA_938 OMERI01G00810
OMERI01G02120 OMERI01G06440 OMERI01G08130 OMERI01G09430 OMERI01G09870 OMERI01G09970 OMERI01G10670 OMERI01G11030 OMERI01G11360 OMERI01G12270 OMERI01G12910 OMERI01G12970 OMERI01G13070 OMERI01G13130 OMERI01G14430 OMERI01G15060 OMERI01G15200 OMERI01G19040 OMERI01G20070 OMERI01G20610 OMERI01G22660 OMERI01G24030 OMERI01G24280 OMERI01G26670 OMERI01G27490
OMERI01G30590 OMERI01G31390 OMERI01G31500 OMERI01G32010 OMERI01G32540 OMERI01G32730 OMERI01G32880 OMERI01G34560 OMERI01G35300 OMERI01G35560 OMERI01G36250 OMERI01G36610 OMERI01G37730 OMERI01G38260 OMERI01G38280 OMERI01G39990 OMERI01G42170 OMERI02G00050 OMERI02G01040 OMERI02G02330 OMERI02G03870 OMERI02G07210 OMERI02G07790 OMERI02G08700 OMERI02G08990
OMERI02G09030 OMERI02G09460 OMERI02G09560 OMERI02G10300 OMERI02G11080 OMERI02G11940 OMERI02G12500 OMERI02G14120 OMERI02G15560 OMERI02G16730 OMERI02G16760 OMERI02G17640 OMERI02G19530 OMERI02G20050 OMERI02G20320 OMERI02G22270 OMERI02G23630 OMERI02G27700 OMERI02G28480 OMERI02G31020 OMERI02G31040 OMERI02G31740 OMERI02G31850 OMERI02G33080 OMERI02G34680
OMERI03G00020 OMERI03G00460 OMERI03G00690 OMERI03G01560 OMERI03G03190 OMERI03G04970 OMERI03G05670 OMERI03G06690 OMERI03G07710 OMERI03G07850 OMERI03G09400 OMERI03G10190 OMERI03G11730 OMERI03G14500 OMERI03G15580 OMERI03G16350 OMERI03G20410 OMERI03G23520 OMERI03G23990 OMERI03G25980 OMERI03G26310 OMERI03G26910 OMERI03G26920 OMERI03G27000 OMERI03G27100
OMERI03G28070 OMERI03G28280 OMERI03G28320 OMERI03G28480 OMERI03G28860 OMERI03G29490 OMERI03G30460 OMERI03G31610 OMERI03G32150 OMERI03G34060 OMERI03G34920 OMERI03G35140 OMERI03G36240 OMERI03G37230 OMERI03G38260 OMERI04G03980 OMERI04G04210 OMERI04G04760 OMERI04G05200 OMERI04G05430 OMERI04G07570 OMERI04G08300 OMERI04G08310 OMERI04G08810 OMERI04G09380
OMERI04G13070 OMERI04G16790 OMERI04G19090 OMERI04G20620 OMERI04G20760 OMERI04G22260 OMERI04G23040 OMERI04G23080 OMERI04G23540 OMERI04G24240 OMERI05G00470 OMERI05G00480 OMERI05G01200 OMERI05G01400 OMERI05G01580 OMERI05G01720 OMERI05G03350 OMERI05G08930 OMERI05G09560 OMERI05G09580 OMERI05G09590 OMERI05G11330 OMERI05G11690 OMERI05G12090 OMERI05G12540
OMERI05G12800 OMERI05G14710 OMERI05G14740 OMERI05G14860 OMERI05G15440 OMERI05G15850 OMERI05G16040 OMERI05G16350 OMERI05G18510 OMERI05G19380 OMERI05G21820 OMERI05G22080 OMERI05G22240 OMERI05G23800 OMERI06G03130 OMERI06G03730 OMERI06G04520 OMERI06G04890 OMERI06G05750 OMERI06G05860 OMERI06G07350 OMERI06G10050 OMERI06G10810 OMERI06G12590 OMERI06G13280
OMERI06G14900 OMERI06G14930 OMERI06G15110 OMERI06G15180 OMERI06G16070 OMERI06G16230 OMERI06G16550 OMERI06G17120 OMERI06G18460 OMERI06G18690 OMERI06G19100 OMERI06G20220 OMERI06G21550 OMERI06G22790 OMERI06G23850 OMERI06G23890 OMERI06G24250 OMERI06G25270 OMERI06G25380 OMERI06G27390 OMERI06G27800 OMERI06G27820 OMERI06G27840 OMERI07G02130 OMERI07G02530
OMERI07G04880 OMERI07G06930 OMERI07G08050 OMERI07G12360 OMERI07G12420 OMERI07G13060 OMERI07G14710 OMERI07G15260 OMERI07G15940 OMERI07G17060 OMERI07G17160 OMERI07G18130 OMERI07G18250 OMERI07G19720 OMERI07G19800 OMERI07G21990 OMERI07G22020 OMERI07G22200 OMERI07G23080 OMERI08G00680 OMERI08G02930 OMERI08G04710 OMERI08G06450 OMERI08G06980 OMERI08G07730
OMERI08G09150 OMERI08G09820 OMERI08G09940 OMERI08G10450 OMERI08G10890 OMERI08G11050 OMERI08G11070 OMERI08G13390 OMERI08G13400 OMERI08G15470 OMERI08G17270 OMERI09G00780 OMERI09G00890 OMERI09G02030 OMERI09G02050 OMERI09G02150 OMERI09G02670 OMERI09G02690 OMERI09G03080 OMERI09G03700 OMERI09G04780 OMERI09G05600 OMERI09G06590 OMERI09G07200 OMERI09G09070
OMERI09G09170 OMERI09G09230 OMERI09G09330 OMERI09G10230 OMERI09G10240 OMERI09G10670 OMERI09G11380 OMERI09G13870 OMERI09G14040 OMERI09G15010 OMERI10G02040 OMERI10G02050 OMERI10G02990 OMERI10G04370 OMERI10G04890 OMERI10G04980 OMERI10G06910 OMERI10G09650 OMERI10G10480 OMERI10G13410 OMERI11G00440 OMERI11G00730 OMERI11G02120 OMERI11G02690 OMERI11G03880
OMERI11G03890 OMERI11G04180 OMERI11G04740 OMERI11G08270 OMERI11G09030 OMERI11G10970 OMERI11G11180 OMERI11G11220 OMERI11G11900 OMERI11G12570 OMERI11G13360 OMERI11G15150 OMERI11G18310 OMERI12G02420 OMERI12G04280 OMERI12G04740 OMERI12G06690 OMERI12G06710 OMERI12G07070 OMERI12G09690 OMERI12G11490 OMERI12G12100 OMERI12G12570 TRNA_190 TRNA_234
TRNA_51 TRNA_513
